AGORA2 Allobaculum stercoricanis DSM 13633: Glycolysis/gluconeogenesis
Organism: Allobaculum stercoricanis DSM 13633
29 reactions and 31 genes.

- H2O + Salicin 6-phosphate → 2-(Hydroxymethyl)phenol + D-Glucose 6-phosphate in the cytosol. 6-phospho-beta-glucosidase (EC 3.2.1.86), encoded by ALLST_RS0106300 or ALLST_RS0107430 or ALLST_RS0103485 or ALLST_RS0106305 or ALLST_RS0106705 or ALLST_RS0106215 or ALLST_RS0103280 or ALLST_RS0106295 or ALLST_RS0103290.
- D-Glucose 6-phosphate ⇌ beta-D-glucose 6-phosphate in the cytosol. alpha-D-Glucose 6-phosphate ketol-isomerase (EC 5.3.1.9), encoded by ALLST_RS0105060.
- beta-D-glucose 6-phosphate ⇌ D-Fructose 6-phosphate in the cytosol. beta-D-Glucose 6-phosphate ketol-isomerase (EC 5.3.1.9), encoded by ALLST_RS0105060.
- ATP + D-Fructose 6-phosphate → ADP + D-Fructose 1,6-bisphosphate + H+ in the cytosol. Phosphofructokinase (EC 2.7.1.11), encoded by pfkA.
- D-Fructose 1,6-bisphosphate ⇌ Dihydroxyacetone phosphate + Glyceraldehyde 3-phosphate in the cytosol. Fructose-Bisphosphate Aldolase (EC 4.1.2.13), encoded by fba.
- Dihydroxyacetone phosphate ⇌ Glyceraldehyde 3-phosphate in the cytosol. Triose-Phosphate Isomerase (EC 5.3.1.1), encoded by tpiA.
- Glyceraldehyde 3-phosphate + NAD+ + phosphate ⇌ 3-Phospho-D-glyceroyl phosphate + H+ + NADH in the cytosol. Glyceraldehyde-3-Phosphate Dehydrogenase (EC 1.2.1.12, 1.2.1.59), encoded by gap.
- 3-Phospho-D-glycerate + ATP ⇌ 3-Phospho-D-glyceroyl phosphate + ADP in the cytosol. Phosphoglycerate Kinase (EC 2.7.2.3), encoded by ALLST_RS0100830.
- D-Glucose 6-phosphate ⇌ D-Fructose 6-phosphate in the cytosol. Glucose-6-Phosphate Isomerase (EC 5.3.1.9), encoded by ALLST_RS0105060.
- beta D-Glucose 1-phosphate ⇌ beta-D-glucose 6-phosphate in the cytosol. phosphoglucomutase (EC 5.4.2.2), encoded by ALLST_RS0103030.
- D-Glucose 1-phosphate ⇌ D-Glucose 6-phosphate in the cytosol. Phosphoglucomutase (EC 5.4.2.2, 5.4.2.5, 5.4.2.8), no gene assigned.
- H2O + Salicin 6-phosphate → 2-(Hydroxymethyl)phenol + beta-D-glucose 6-phosphate in the cytosol. Salicin 6 phosphate glucohydrolase (EC 3.2.1.86), encoded by ALLST_RS0103290 or ALLST_RS0106295 or ALLST_RS0103280 or ALLST_RS0106215 or ALLST_RS0106705 or ALLST_RS0106305 or ALLST_RS0103485 or ALLST_RS0107430 or ALLST_RS0106300.
- Arbutin 6-phosphate + H2O → D-Glucose 6-phosphate + Hydroquinone in the cytosol. Arbutin 6-phosphate glucohydrolase (EC 3.2.1.86), encoded by ALLST_RS0107430 or ALLST_RS0106300 or ALLST_RS0106215 or ALLST_RS0103290 or ALLST_RS0106295 or ALLST_RS0103280 or ALLST_RS0103485 or ALLST_RS0106705 or ALLST_RS0106305.
- Arbutin 6-phosphate + H2O → beta-D-glucose 6-phosphate + Hydroquinone in the cytosol. Arbutin 6-phosphate glucohydrolase (EC 3.2.1.86), encoded by ALLST_RS0107430 or ALLST_RS0106300 or ALLST_RS0103280 or ALLST_RS0103290 or ALLST_RS0106295 or ALLST_RS0106215 or ALLST_RS0106305 or ALLST_RS0106705 or ALLST_RS0103485.
- Ethanol + NAD+ ⇌ Acetaldehyde + H+ + NADH in the cytosol. alcohol dehydrogenase (ethanol) (EC 1.1.1.1, 1.1.1.71), encoded by ALLST_RS0102880.
- Acetaldehyde + H2O + NAD+ → Acetate + 2 H+ + NADH in the cytosol. Aldehyde Dehydrogenase (Acetaldehyde, NAD) (EC 1.2.1.3, 1.2.1.5), encoded by ALLST_RS10995 or ALLST_RS11000 or ALLST_RS0109545.
- 6-Phospho-beta-D-glucosyl-(1,4)-D-glucose + H2O → D-Glucose 6-phosphate + D-glucose in the cytosol. 6-phospho-beta-glucosidase (EC 3.2.1.86), encoded by ALLST_RS0106300 or ALLST_RS0107430 or ALLST_RS0103485 or ALLST_RS0106305 or ALLST_RS0106705 or ALLST_RS0106215 or ALLST_RS0103280 or ALLST_RS0106295 or ALLST_RS0103290.
- beta D-glucose ⇌ D-glucose in the cytosol. aldose 1-epimerase (glucose), reversible (EC 5.1.3.3), encoded by ALLST_RS10165.
- ATP + D-glucose → ADP + D-Glucose 6-phosphate + H+ in the cytosol. Hexokinase (D-Glucose:ATP) (EC 2.7.1.1, 2.7.1.2), encoded by ALLST_RS0102560.
- D-Glycerate 2-phosphate ⇌ H2O + Phosphoenolpyruvate in the cytosol. Enolase (EC 4.2.1.11), encoded by eno.
- ADP + H+ + Phosphoenolpyruvate → ATP + Pyruvate in the cytosol. Pyruvate Kinase (EC 2.7.1.40), encoded by pyk or ALLST_RS10160.
- L-lactate + NAD+ ⇌ H+ + NADH + Pyruvate in the cytosol. L-Lactate Dehydrogenase (EC 1.1.1.27), encoded by ALLST_RS0102570.
- ATP + phosphate + Pyruvate → AMP + H+ + Phosphoenolpyruvate + Diphosphate in the cytosol. Pyruvate,phosphate dikinase. (EC 2.7.9.1), encoded by ppdK.
- ATP + D-Fructose 1-phosphate → ADP + D-Fructose 1,6-bisphosphate + H+ in the cytosol. fructose-1-phosphate kinase (EC 2.7.1.56), encoded by unknown gene and pfkB.
- ATP + D-Glucose 1-phosphate + H+ → ADP alpha-D-glucoside(2-) + Diphosphate in the cytosol. glucose-1-phosphate adenylyltransferase (EC 2.7.7.27), encoded by ALLST_RS0105335 and glgD.
- ATP + beta D-glucose → ADP + beta-D-glucose 6-phosphate + H+ in the cytosol. ATPD-glucose 6-phosphotransferase (EC 2.7.1.1), encoded by ALLST_RS0102560.
- ATP + D-Tagatose 6-phosphate → ADP + H+ + D-Tagatose 1,6-biphosphate in the cytosol. Phosphofructokinase (EC 2.7.1.11), encoded by (unknown gene and pfkB) or pfkA.
- D-Glycerate 2-phosphate ⇌ 3-Phospho-D-glycerate in the cytosol. Phosphoglycerate Mutase (EC 5.4.2.1, 5.4.2.11, 5.4.2.12), encoded by gpmI.
- D-Glyceraldehyde + H2O + NAD+ ⇌ D-glycerate + 2 H+ + NADH in the cytosol. D-Glyceraldehyde:NAD+ Oxidoreductase Ec:1.2.1.3, encoded by ALLST_RS10995 or ALLST_RS0109545 or ALLST_RS11000.